A KEGG organism pathway
Organism: Brenneria izadpanahii (Prokaryotes > Bacteria > Enterobacteria > Brenneria)
The steps and any description are KEGG's general ones. This genome's genes are matched to them by orthology.

[Reactions]
- Urea => CO2. Urea + H2O <=> CO2 + 2 Ammonia (R00131, EC 3.5.1.5). Catalysed by urease subunit alpha: ureC (HC231_01650); urease subunit beta: HC231_01655; urease subunit gamma: ureA (HC231_01660).
- Urea => Urea-1-carboxylate. ATP + Urea + HCO3- <=> ADP + Orthophosphate + Urea-1-carboxylate (R00774, EC 6.3.4.6). Catalysed by urea/guanidine carboxylase: HC231_17210.
- Urea => HCO3-. Urea + 2 H2O <=> HCO3- + 2 Ammonia (R13420, EC 3.5.1.5). Catalysed by urease subunit alpha: ureC; urease subunit beta: HC231_01655; urease subunit gamma: ureA.
- ATP + Guanidine + HCO3- <=> ADP + Orthophosphate + Carboxyguanidine (R13626, EC 6.3.4.26). Catalysed by urea/guanidine carboxylase: HC231_17210.

The pathway described above: Atrazine degradation - Brenneria izadpanahii
KEGG pathway biz00791
Class: Metabolism > Xenobiotics biodegradation and metabolism
